Dimethylallyl diphosphate biosynthesis in Stakelama pacifica

Class: Isoprenoid biosynthesis. Proteins placed by automatic annotation (unreviewed entries).

Sub-pathway: dimethylallyl diphosphate from (2E)-4-hydroxy-3-methylbutenyl diphosphate
Step 1 of 1: 4-hydroxy-3-methylbut-2-enyl diphosphate reductase (EC 1.17.7.4). Genes: ispH (EV664_104206, A0A4R6FRE1)
  dimethylallyl diphosphate + 2 oxidized [2Fe-2S]-[ferredoxin] + H2O = (2E)-4-hydroxy-3-methylbut-2-enyl diphosphate + 2 reduced [2Fe-2S]-[ferredoxin] + 2 H(+) [RHEA:24825]
  isopentenyl diphosphate + 2 oxidized [2Fe-2S]-[ferredoxin] + H2O = (2E)-4-hydroxy-3-methylbut-2-enyl diphosphate + 2 reduced [2Fe-2S]-[ferredoxin] + 2 H(+) [RHEA:24488]
